Pathway: Homologous recombination - Olea europaea var. sylvestris (wild olive)
KEGG pathway oeu03440
Organism: Olea europaea var. sylvestris (wild olive) (Eukaryotes > Plants > Eudicots > Olive family)
The steps and any description are KEGG's general ones. This genome's genes are matched to them by orthology.
Class: Genetic Information Processing > Replication and repair

[Interactions and regulation (reference wiring, genes placed by orthology)]
* 111394487 [BRIP1] binds 111410501 [TOPBP1]/111411747 [TOPBP1]/111404523 [TOPBP1].
* 111385260 [BABAM]/111391142 [BABAM] binds 111397383 [BRE] and 111405506 [BRCC3]/111376968 [BRCC3].
* 111406546 [BRCA2] binds 111408891 [SHFM1]/111372652 [SHFM1].

[Genes]
* 111381259: single-stranded DNA-binding protein, mitochondrial isoform X1 [K03111]
* 111403841: DNA repair protein recA homolog 3, mitochondrial-like [K03553]
* 111377858: DNA repair protein recA homolog 3, mitochondrial-like isoform X1 [K03553]
* 111373504: DNA repair protein recA homolog 1, chloroplastic [K03553]
* 111403957: DNA polymerase I A, chloroplastic/mitochondrial-like [K02335; EC 2.7.7.7]
* 111396335: ATP-dependent DNA helicase homolog RECG, chloroplastic [K03655; EC 5.6.2.4]
* 111404069: double-strand break repair protein MRE11 [K10865]
* 111409695: nijmegen breakage syndrome 1 protein [K10867]
* 111368111: serine/threonine-protein kinase ATM isoform X1 [K04728; EC 2.7.11.1]
* 111405785: BRCA1-associated RING domain protein 1-like isoform X1 [K10683]
* 111396953: protein BREAST CANCER SUSCEPTIBILITY 1 homolog isoform X1 [K10683]
* 111369754: BRCA1-associated RING domain protein 1-like isoform X1 [K10683]
* 111386948: protein BREAST CANCER SUSCEPTIBILITY 1 homolog isoform X1 [K10683]
* 111394487: Fanconi anemia group J protein homolog isoform X1 [K15362; EC 5.6.2.3]
* 111410501: DNA topoisomerase 2-binding protein 1 isoform X1 [K10728]
* 111411747: BRCT domain-containing protein At4g02110-like [K10728]
* 111404523: BRCT domain-containing protein At4g02110 [K10728]
* 111385260: uncharacterized protein LOC111385260 [K20776]
* 111391142: uncharacterized protein LOC111391142 [K20776]
* 111397383: BRISC and BRCA1-A complex member 2 [K12173]
* 111405506: lys-63-specific deubiquitinase BRCC36-like [K11864; EC 3.4.19.-]
* 111376968: lys-63-specific deubiquitinase BRCC36-like [K11864; EC 3.4.19.-]
* 111406546: protein BREAST CANCER SUSCEPTIBILITY 2 homolog B-like [K08775]
* 111408891: protein DSS1 HOMOLOG ON CHROMOSOME V-like isoform X1 [K10881]
* 111372652: protein DELETION OF SUV3 SUPPRESSOR 1(I)-like [K10881]
* 111387325: replication protein A 70 kDa DNA-binding subunit A-like [K07466]
* 111372408: replication protein A 70 kDa DNA-binding subunit B-like [K07466]
* 111368686: replication protein A 32 kDa subunit B isoform X1 [K10739]
* 111375424: replication protein A 32 kDa subunit A-like isoform X1 [K10739]
* 111404055: replication protein A 14 kDa subunit B [K10740]
* 111373917: DNA repair protein RAD51 homolog [K04482]
* 111371357: DNA repair protein RAD51 homolog 2 isoform X1 [K10869]
* 111382898: DNA repair protein RAD51 homolog 3 isoform X1 [K10870]
* 111399723: DNA repair protein RAD51 homolog 4 [K10871]
* 111383790: DNA repair protein XRCC2 homolog isoform X1 [K10879]
* 111390912: DNA repair protein XRCC3 homolog [K10880]
* 111402198: DNA repair protein XRCC3 homolog [K10880]
* 111410606: protein CHROMATIN REMODELING 25 [K10875; EC 5.6.2.-]
* 111405477: SNF2 domain-containing protein CLASSY 4-like [K10875; EC 5.6.2.-]
* 111380000: SNF2 domain-containing protein CLASSY 1-like [K10875; EC 5.6.2.-]
* 111410081: protein CHROMATIN REMODELING 35-like isoform X1 [K10875; EC 5.6.2.-]
* 111411307: SNF2 domain-containing protein CLASSY 4-like [K10875; EC 5.6.2.-]
* 111410537: protein CHROMATIN REMODELING 35-like isoform X1 [K10875; EC 5.6.2.-]
* 111410307: SNF2 domain-containing protein CLASSY 4-like [K10875; EC 5.6.2.-]
* 111410308: SNF2 domain-containing protein CLASSY 4-like [K10875; EC 5.6.2.-]
* 111366829: DNA polymerase delta catalytic subunit [K02327; EC 2.7.7.7]
* 111399690: DNA polymerase delta small subunit [K02328]
* 111368878: uncharacterized protein LOC111368878 isoform X1 [K03504]
* 111384517: DNA polymerase delta subunit 4 [K03505]
* 111383456: ATP-dependent DNA helicase Q-like 4A [K10901; EC 5.6.2.4]
* 111409519: DNA topoisomerase 3-alpha-like [K03165; EC 5.6.2.1]
* 111396646: LOW QUALITY PROTEIN: DNA topoisomerase 3-beta [K03165; EC 5.6.2.1]
* 111373010: crossover junction endonuclease EME1B isoform X1 [K10882; EC 3.1.22.-]
